Pathway: Tyrosine metabolism - Novacetimonas hansenii
KEGG pathway kha00350
Organism: Novacetimonas hansenii (Prokaryotes > Bacteria > Alphaproteobacteria > Novacetimonas)
Derived from the reference map by orthology, which does not show that the pathway is active here.
Class: Metabolism > Amino acid metabolism

## Reactions
- L-Tyrosine <=> 3-(4-Hydroxyphenyl)pyruvate. L-Tyrosine + 2-Oxoglutarate <=> 3-(4-Hydroxyphenyl)pyruvate + L-Glutamate (R00734, EC 2.6.1.1, 2.6.1.9). Catalysed by aspartate aminotransferase: IFJ82_05690, IFJ82_05695, IFJ82_08495; histidinol-phosphate aminotransferase: IFJ82_01540, IFJ82_08035, IFJ82_15245.
- 3,4-Dihydroxy-L-phenylalanine => Dopamine. 3,4-Dihydroxy-L-phenylalanine <=> Dopamine + CO2 (R02080, EC 4.1.1.28). Catalysed by aromatic-L-amino-acid/L-tryptophan decarboxylase: IFJ82_07895.
- L-Tyrosine => Tyramine. L-Tyrosine <=> Tyramine + CO2 (R00736, EC 4.1.1.28). Catalysed by aromatic-L-amino-acid/L-tryptophan decarboxylase: IFJ82_07895.
- 3-Fumarylpyruvate => Pyruvate + Fumarate. 3-Fumarylpyruvate + H2O <=> Fumarate + Pyruvate (R01085, EC 3.7.1.20). Catalysed by fumarylpyruvate hydrolase: IFJ82_01590.
- Succinate semialdehyde => Succinate. Succinate semialdehyde + NAD+ + H2O <=> Succinate + NADH + H+ (R00713, EC 1.2.1.16). Catalysed by succinate-semialdehyde dehydrogenase / glutarate-semialdehyde dehydrogenase: IFJ82_00050, IFJ82_08880, IFJ82_08885, IFJ82_11120, IFJ82_14990.
- Succinate semialdehyde => Succinate. Succinate semialdehyde + NADP+ + H2O <=> Succinate + NADPH + H+ (R00714, EC 1.2.1.16, 1.2.1.79). Catalysed by succinate-semialdehyde dehydrogenase / glutarate-semialdehyde dehydrogenase: IFJ82_00050, IFJ82_08880, IFJ82_08885, IFJ82_11120, IFJ82_14990.
- 3,4-Dihydroxyphenylethyleneglycol <=> 3,4-Dihydroxymandelaldehyde. 3,4-Dihydroxyphenylethyleneglycol + NAD+ <=> 3,4-Dihydroxymandelaldehyde + NADH + H+ (R04880, EC 1.1.1.1). Catalysed by S-(hydroxymethyl)glutathione dehydrogenase / alcohol dehydrogenase: IFJ82_07150; alcohol dehydrogenase, propanol-preferring: adhP (IFJ82_07515), IFJ82_14910.
